L-serine biosynthesis in Neomonachus schauinslandi

Class: Amino-acid biosynthesis. Proteins placed by automatic annotation (unreviewed entries).

Sub-pathway: L-serine from 3-phospho-D-glycerate
Step 1 of 3: phosphoglycerate dehydrogenase (EC 1.1.1.95). Genes: PHGDH (A0A2Y9H218)
  (2R)-3-phosphoglycerate + NAD(+) = 3-phosphooxypyruvate + NADH + H(+) [RHEA:12641]
Step 2 of 3: phosphoserine transaminase (EC 2.6.1.52). Genes: PSAT1 (A0A2Y9H0J6)
  O-phospho-L-serine + 2-oxoglutarate = 3-phosphooxypyruvate + L-glutamate [RHEA:14329]
Step 3 of 3: phosphoserine phosphatase (EC 3.1.3.3). Genes: PSPH (A0A2Y9HWY5)
  O-phospho-D-serine + H2O = D-serine + phosphate [RHEA:24873]
  O-phospho-L-serine + H2O = L-serine + phosphate [RHEA:21208]
